Heme O biosynthesis in Luteibacter yeojuensis

Class: Porphyrin-containing compound metabolism. Proteins placed by automatic annotation (unreviewed entries).

Sub-pathway: heme O from protoheme
Step 1 of 1: heme o synthase (EC 2.5.1.141). Genes: cyoE (VI08_12850, A0A0F3KLK4), cyoE (HBF32_18515, A0A7X5QY59)
  heme b + (2E,6E)-farnesyl diphosphate + H2O = Fe(II)-heme o + diphosphate [RHEA:28070]
